Organism: Mus musculus
Source: Rat Genome Database disease ontology annotations
Evidence codes: ISO sequence orthology

Genes annotated directly (1):
- Cox18 (cytochrome c oxidase assembly protein 18): ISO from ClinVar; ISO from OMIM

Disease: Charcot-Marie-tooth disease axonal type 2MM
A Charcot-Marie-Tooth disease type 2 characterized by progressive sensorimotor polyneuropathy with age of onset between the first and fifth decade that has material basis in homozygous or compound heterozygous mutation in the COX18 gene on chromosome 4q13.
Identifier: DOID:0070840
Synonyms: CMT2MM
Parent terms: is a Charcot-Marie-Tooth disease type 2; is a autosomal recessive disease
